Pathway: Mycolic acid biosynthesis - Mixta hanseatica
KEGG pathway mhan00074
Organism: Mixta hanseatica (Prokaryotes > Bacteria > Enterobacteria > Mixta)
Derived from the reference map by orthology, which does not show that the pathway is active here.
Only part of this genome's gene assignments is listed here.
Class: Metabolism > Lipid metabolism

Mycolic acids are alpha-alkyl, beta-hydroxy long-chain fatty acids, which are essential components of the cell walls of mycobacteria and related bacteria such as Nocardia and Rhodococcus. The structures of mycolic acids are composed of a meromycolic chain and an alpha-branch. Functional groups and carbon chain lengths vary depending on the genus, species and strain levels of bacteria. Corynebacteria also synthesize mycolic acids, called corynomycolic acids, which are shorter and less modified than mycobacterial mycolic acids. In mycobacteria, the biosynthetic pathway starts with de novo synthesis and elongation of fatty acids by FAS I and FAS II, respectively. FAS II products undergo further elongation, desaturation and modification to produce meromycolic acids, while carboxylation of very-long-chain acyl-CoA further elongated by FAS I yields carboxyacyl-CoA (alpha-branch). Mycolic beta-ketoester formed by condensation of the activated meromycolic chain and the carboxylated acyl chain, upon reduction, leads to the mature mycolate, TMM (trehalose monomycolate). Mycolyltransferase (Ag85) then catalyzes the transfer of a mycolate from TMM to the cell wall arabinogalactan and to other TMMs to form mAGP and TDM (trehalose dimycolate), respectively.

Reactions
Malonyl-CoA + Acyl-carrier protein => Malonyl-[acyl-carrier protein]. Malonyl-CoA + Acyl-carrier protein <=> CoA + Malonyl-[acyl-carrier protein] (R01626, EC 2.3.1.39). Catalysed by [acyl-carrier-protein] S-malonyltransferase: K6958_08295, fabD (K6958_08590).
Apo-[acyl-carrier protein] => Acyl-carrier protein. CoA + Apo-[acyl-carrier protein] <=> Adenosine 3',5'-bisphosphate + Acyl-carrier protein (R01625, EC 2.7.8.7). Catalysed by holo-[acyl-carrier protein] synthase: acpS (K6958_15290).
